Organism: Hyphomonas johnsonii MHS-2. Proteins placed by automatic annotation (unreviewed entries).

Sub-pathway: (S)-tetrahydrodipicolinate from L-aspartate
Step 1 of 4: aspartate kinase (EC 2.7.2.4). Genes: HJO_15583 (A0A059FCH6)
  L-aspartate + ATP = 4-phospho-L-aspartate + ADP [RHEA:23776]
Step 2 of 4: aspartate-semialdehyde dehydrogenase (EC 1.2.1.11). Genes: asd (HJO_11967, A0A059FMX7)
  L-aspartate 4-semialdehyde + phosphate + NADP(+) = 4-phospho-L-aspartate + NADPH + H(+) [RHEA:24284]
Step 3 of 4: 4-hydroxy-tetrahydrodipicolinate synthase (EC 4.3.3.7). Genes: dapA (HJO_13326, A0A059FJJ5)
  L-aspartate 4-semialdehyde + pyruvate = (2S,4S)-4-hydroxy-2,3,4,5-tetrahydrodipicolinate + H2O + H(+) [RHEA:34171]
Step 4 of 4: 4-hydroxy-tetrahydrodipicolinate reductase (EC 1.17.1.8). Genes: dapB (HJO_07537, A0A059FQ50)
  (S)-2,3,4,5-tetrahydrodipicolinate + NAD(+) + H2O = (2S,4S)-4-hydroxy-2,3,4,5-tetrahydrodipicolinate + NADH + H(+) [RHEA:35323]
  (S)-2,3,4,5-tetrahydrodipicolinate + NADP(+) + H2O = (2S,4S)-4-hydroxy-2,3,4,5-tetrahydrodipicolinate + NADPH + H(+) [RHEA:35331]

Sub-pathway: LL-2,6-diaminopimelate from (S)-tetrahydrodipicolinate (succinylase route)
Step 1 of 3: 2,3,4,5-tetrahydropyridine-2,6-dicarboxylate N-succinyltransferase (EC 2.3.1.117). Genes: dapD (HJO_08749, A0A059FN58)
  (S)-2,3,4,5-tetrahydrodipicolinate + succinyl-CoA + H2O = (S)-2-succinylamino-6-oxoheptanedioate + CoA [RHEA:17325]

Sub-pathway: DL-2,6-diaminopimelate from LL-2,6-diaminopimelate
Step 1 of 1: diaminopimelate epimerase (EC 5.1.1.7). Genes: dapF (HJO_12017, A0A059FMY4)
  (2S,6S)-2,6-diaminopimelate = meso-2,6-diaminopimelate [RHEA:15393]

Sub-pathway: L-lysine from DL-2,6-diaminopimelate
Step 1 of 1: diaminopimelate decarboxylase (EC 4.1.1.20). Genes: lysA (HJO_09049, A0A059FNB2)
  meso-2,6-diaminopimelate + H(+) = L-lysine + CO2 [RHEA:15101]

Pathway: L-lysine biosynthesis via DAP pathway (amino-acid biosynthesis) in Hyphomonas johnsonii MHS-2.
